A KEGG organism pathway
Organism: Paracrocinitomix mangrovi (Prokaryotes > Bacteria > Bacteroidota > Paracrocinitomix)
Genes are placed on KEGG's reference pathway by orthology. The organism may not use every step.

Reaction sequence 1:
1) D-Fructose 6-phosphate <=> D-Mannose 6-phosphate. D-Mannose 6-phosphate <=> D-Fructose 6-phosphate (R00772, EC 5.3.1.8). Catalysed by glucose/mannose-6-phosphate isomerase: K6119_12690.
2) D-Mannose 6-phosphate <=> D-Mannose 1-phosphate (R01818, EC 5.4.2.8). Catalysed by phosphomannomutase: glmM (K6119_16590).
3) D-Mannose 1-phosphate <=> GDP-mannose. GTP + D-Mannose 1-phosphate <=> Diphosphate + GDP-mannose (R00885, EC 2.7.7.13). Catalysed by mannose-1-phosphate guanylyltransferase: K6119_14745.

Reaction sequence 2 (genes listed for only part of it):
1) D-Fructose 6-phosphate => D-Glucosamine 6-phosphate. L-Glutamine + D-Fructose 6-phosphate <=> L-Glutamate + D-Glucosamine 6-phosphate (R00768, EC 2.6.1.16). Catalysed by glutamine---fructose-6-phosphate transaminase (isomerizing): glmS (K6119_12925).
2) D-Glucosamine 6-phosphate <=> alpha-D-Glucosamine 1-phosphate. Reaction R02060. No gene is listed for this step.
3) alpha-D-Glucosamine 1-phosphate => N-Acetyl-alpha-D-glucosamine 1-phosphate. Reaction R05332. No gene is listed for this step.
4) N-Acetyl-alpha-D-glucosamine 1-phosphate => UDP-N-acetyl-alpha-D-glucosamine. Reaction R00416. No gene is listed for this step.
5) UDP-N-acetyl-alpha-D-glucosamine => UDP-N-acetyl-3-(1-carboxyvinyl)-D-glucosamine. Phosphoenolpyruvate + UDP-N-acetyl-alpha-D-glucosamine <=> UDP-N-acetyl-3-(1-carboxyvinyl)-D-glucosamine + Orthophosphate (R00660, EC 2.5.1.7). Catalysed by UDP-N-acetylglucosamine 1-carboxyvinyltransferase: murA (K6119_11825).
6) UDP-N-acetyl-3-(1-carboxyvinyl)-D-glucosamine => UDP-N-acetylmuramate. UDP-N-acetylmuramate + NAD+ <=> UDP-N-acetyl-3-(1-carboxyvinyl)-D-glucosamine + NADH + H+ (R03191, EC 1.3.1.98). Catalysed by UDP-N-acetylmuramate dehydrogenase: murB (K6119_06290). Alternatively: UDP-N-acetylmuramate + NADP+ <=> UDP-N-acetyl-3-(1-carboxyvinyl)-D-glucosamine + NADPH + H+ (R03192, EC 1.3.1.98). Catalysed by UDP-N-acetylmuramate dehydrogenase: murB.

Further reactions:
1,6-Anhydro-N-acetyl-beta-muramate => N-Acetylmuramic acid 6-phosphate. ATP + 1,6-Anhydro-N-acetyl-beta-muramate + H2O <=> ADP + N-Acetylmuramic acid 6-phosphate (R12755, EC 2.7.1.170). Catalysed by anhydro-N-acetylmuramic acid kinase: K6119_06775.
alpha-D-Glucose => alpha-D-Glucose 6-phosphate. ATP + alpha-D-Glucose <=> ADP + alpha-D-Glucose 6-phosphate (R01786, EC 2.7.1.2). Catalysed by glucokinase: K6119_00915.
UDP-glucose => UDP-glucuronate. UDP-glucose + H2O + 2 NAD+ <=> UDP-glucuronate + 2 NADH + 2 H+ (R00286, EC 1.1.1.22). Catalysed by UDPglucose 6-dehydrogenase: K6119_07355.
UDP-glucose <=> UDP-alpha-D-galactose (R00291, EC 5.1.3.2). Catalysed by UDP-glucose 4-epimerase: galE (K6119_10355).
UDP-N-acetyl-alpha-D-glucosamine <=> UDP-N-acetyl-D-galactosamine (R00418, EC 5.1.3.7). Catalysed by UDP-N-acetylglucosamine/UDP-N-acetyl-alpha-D-glucosaminouronate 4-epimerase: K6119_04495.
Chitobiose => N-Acetyl-D-glucosamine. Chitobiose + H2O <=> 2 N-Acetyl-D-glucosamine (R00022, EC 3.2.1.52). Catalysed by hexosaminidase: K6119_12760.
N-Acetylmuramic acid 6-phosphate <=> N-Acetyl-D-glucosamine 6-phosphate. (R)-Lactate + N-Acetyl-D-glucosamine 6-phosphate <=> N-Acetylmuramic acid 6-phosphate + H2O (R08555, EC 4.2.1.126). Catalysed by N-acetylmuramic acid 6-phosphate etherase: murQ (K6119_16440).
alpha-D-Glucose 6-phosphate <=> beta-D-Fructose 6-phosphate (R02740, EC 5.3.1.9). Catalysed by glucose/mannose-6-phosphate isomerase: K6119_12690.
alpha-D-Glucose 6-phosphate <=> D-Fructose 6-phosphate (R13199, EC 5.3.1.9). Catalysed by glucose/mannose-6-phosphate isomerase: K6119_12690.
D-Glucose 1-phosphate => dTDP-glucose. dTTP + D-Glucose 1-phosphate <=> Diphosphate + dTDP-glucose (R02328, EC 2.7.7.24). Catalysed by glucose-1-phosphate thymidylyltransferase: rfbA (K6119_04915), K6119_13855.
1,4-beta-D-Xylan => D-Xylose. D-Xylose + 1,4-beta-D-Xylan <=> 1,4-beta-D-Xylan + H2O (R01433, EC 3.2.1.37). Catalysed by xylan 1,4-beta-xylosidase: K6119_00355.

This pathway is Amino sugar and nucleotide sugar metabolism - Paracrocinitomix mangrovi.
KEGG pathway crm00520
Class: Metabolism > Glycan biosynthesis and metabolism

Modules complete in this genome:
GDP-Man biosynthesis, Fru-6P => GDP-Man (M01000)
